Organism: Polycladomyces abyssicola. Proteins placed by automatic annotation (unreviewed entries).

Sub-pathway: UDP-alpha-D-glucuronate from UDP-alpha-D-glucose
Step 1 of 1: UDP-glucose 6-dehydrogenase (EC 1.1.1.22). Genes: JIR001_03990 (A0A8D5UDR3)
  UDP-alpha-D-glucose + 2 NAD(+) + H2O = UDP-alpha-D-glucuronate + 2 NADH + 3 H(+) [RHEA:23596]

Pathway: UDP-alpha-D-glucuronate biosynthesis (nucleotide-sugar biosynthesis) in Polycladomyces abyssicola.
